Riboflavin/FAD biosynthesis in Verrucomicrobia bacterium IMCC26134

Genome GCA_000972765.1 (Verrucomicrobiota); 9 of 12 orthologous groups present.

- ribA, GTP cyclohydrolase II (COG0807; EC 3.5.4.25): IMCC26134_01955 (AKC83851.1, 377 aa), IMCC26134_05960 (AKC82438.1, 529 aa)
- ArfB, 2-amino-5-formylamino-6-ribosylaminopyrimidin-4-one 5'-monophosphate deformylase (COG1402; EC 3.5.1.102): IMCC26134_05940 (AKC82434.1, 271 aa), IMCC26134_05945 (AKC82435.1, 256 aa), IMCC26134_08155 (AKC82752.1, 519 aa)
- RibD1, Diaminohydroxyphosphoribosylaminopyrimidine deaminase (COG0117; EC 3.5.4.26): IMCC26134_08525 (AKC82804.1, 368 aa)
- RibD2, 5-amino-6-(5-phosphoribosylamino)uracil reductase (COG1985; EC 1.1.1.193): IMCC26134_08525 (AKC82804.1, 368 aa)
- RibB, 3,4-dihydroxy-2-butanone 4-phosphate synthase (COG0108; EC 4.1.99.12): IMCC26134_01955 (AKC83851.1, 377 aa)
- RibE, 6,7-dimethyl-8-ribityllumazine synthase (COG0054; EC 2.5.1.78): IMCC26134_05555 (AKC83941.1, 156 aa)
- RibC, Riboflavin synthase (COG0307; EC 2.5.1.9): IMCC26134_03220 (AKC82037.1, 201 aa)
- RibF1, FAD synthase (COG0196; EC 2.7.7.2): IMCC26134_10315 (AKC84073.1, 308 aa)
- RibL, FAD synthase (COG0615; EC 2.7.7.2): IMCC26134_03850 (AKC82128.1, 375 aa)
Not found in this genome: gch3 (COG2429), RibCA (COG1731), RifK (COG1339)
